A KEGG organism pathway
Organism: Anastrepha ludens (Mexican fruit fly) (Eukaryotes > Animals > Insects > Diptera)
Derived from the reference map by orthology, which does not show that the pathway is active here.

Reactions:
* Nicotinate D-ribonucleotide <=> Deamino-NAD+. ATP + Nicotinate D-ribonucleotide <=> Diphosphate + Deamino-NAD+ (R03005, EC 2.7.7.1, 2.7.7.18). Catalysed by nicotinamide mononucleotide adenylyltransferase: Nmnat (128855115).
* Deamino-NAD+ => NAD+. ATP + Deamino-NAD+ + L-Glutamine + H2O <=> AMP + Diphosphate + NAD+ + L-Glutamate (R00257, EC 6.3.5.1). Catalysed by NAD+ synthase (glutamine-hydrolysing): Nadsyn (128858012).
* Nicotinate D-ribonucleotide <=> Nicotinate. Nicotinate D-ribonucleotide + Diphosphate + ADP + Orthophosphate <=> Nicotinate + 5-Phospho-alpha-D-ribose 1-diphosphate + ATP + H2O + H+ (R01724, EC 6.3.4.21). Catalysed by nicotinate phosphoribosyltransferase: Naprt (128865069).
* Nicotinate D-ribonucleotide => Nicotinate D-ribonucleoside. Nicotinate D-ribonucleotide + H2O <=> Nicotinate D-ribonucleoside + Orthophosphate (R03346, EC 3.1.3.5). Catalysed by 5'-nucleotidase: Nt5b (128857186), 128868620; 5'-nucleotidase: 128868473.
* Nicotinate D-ribonucleoside <=> Nicotinate. Nicotinate D-ribonucleoside + Orthophosphate <=> Nicotinate + alpha-D-Ribose 1-phosphate + H+ (R02295, EC 2.4.2.1). Catalysed by purine-nucleoside phosphorylase: 128860907, 128862471.
* NAD+ => Nicotinamide. NAD+ + H2O <=> Nicotinamide + ADP-ribose (R00102, EC 3.2.2.6). Catalysed by NAD(+) hydrolase SARM1: Sarm (128860293).
* Nicotinamide D-ribonucleotide <=> NAD+. ATP + Nicotinamide D-ribonucleotide <=> Diphosphate + NAD+ (R00137, EC 2.7.7.1, 2.7.7.18). Catalysed by nicotinamide mononucleotide adenylyltransferase: Nmnat.
* NAD+ => NADP+. ATP + NAD+ <=> ADP + NADP+ (R00104, EC 2.7.1.23). Catalysed by NAD+ kinase: Nadk2 (128866409), Nadk1b (128867896).
* NAD+ => Nicotinamide. NAD+ + Histone N6-acetyl-L-lysine + H2O <=> Nicotinamide + Histone-L-lysine + O-Acetyl-ADP-ribose + H+ (R10633, EC 2.3.1.286). Catalysed by NAD-dependent protein deacetylase sirtuin 1: Sirt1 (128865109); NAD-dependent protein deacetylase sirtuin 2: Sirt2 (128855246); NAD-dependent protein deacetylase/lipoamidase sirtuin 4: Sirt4 (128859084); NAD-dependent protein deacetylase sirtuin 6: Sirt6 (128856940); NAD-dependent protein deacetylase sirtuin 7: Sirt7 (128862235).
* NAD+ => Nicotinamide. NAD+ + Protein N6-acetyl-L-lysine + H2O <=> Nicotinamide + Protein lysine + O-Acetyl-ADP-ribose + H+ (R10634, EC 2.3.1.286). Catalysed by NAD-dependent protein deacetylase sirtuin 1: Sirt1; NAD-dependent protein deacetylase sirtuin 2: Sirt2; NAD-dependent protein deacetylase/lipoamidase sirtuin 4: Sirt4; NAD-dependent protein deacetylase sirtuin 6: Sirt6; NAD-dependent protein deacetylase sirtuin 7: Sirt7.
* Nicotinamide D-ribonucleotide => Nicotinamide-beta-riboside. Nicotinamide D-ribonucleotide + H2O <=> Nicotinamide-beta-riboside + Orthophosphate (R02323, EC 3.1.3.5). Catalysed by 5'-nucleotidase: Nt5b, 128868620; 5'-nucleotidase: 128868473.
* Nicotinamide-beta-riboside <=> Nicotinamide. Nicotinamide-beta-riboside + Orthophosphate <=> Nicotinamide + alpha-D-Ribose 1-phosphate (R02294, EC 2.4.2.1). Catalysed by purine-nucleoside phosphorylase: 128860907, 128862471.

Name of this pathway: Nicotinate and nicotinamide metabolism - Anastrepha ludens (Mexican fruit fly)
KEGG pathway alud00760
Class: Metabolism > Metabolism of cofactors and vitamins
